Organism: Brachypodium distachyon
Source: MapMan bin assignment (PLAZA 5.0)

Genes assigned to this bin (2):
- LOC100842175 (inositol-3-phosphate synthase)
- LOC100839116 (inositol-3-phosphate synthase 1)

MapMan bin: Multi-process regulation > phosphatidylinositol and inositol phosphate system > biosynthesis > myo-inositol-1-phosphate synthase (MIPS)
Identifier: 27.5.1.3
Parent bin: Multi-process regulation > phosphatidylinositol and inositol phosphate system > biosynthesis
